Organism: Momordica charantia. Proteins placed by automatic annotation (unreviewed entries).

Member: 2-(3-amino-3-carboxypropyl)histidine synthase (EC 2.5.1.108). Genes: LOC111021686 (A0A6J1DM06)
  L-histidyl-[translation elongation factor 2] + S-adenosyl-L-methionine = 2-[(3S)-amino-3-carboxypropyl]-L-histidyl-[translation elongation factor 2] + S-methyl-5'-thioadenosine + H(+) [RHEA:36783]
Member: diphthine methyl ester synthase (EC 2.1.1.314). Genes: LOC111013896 (A0A6J1CSI4)
  2-[(3S)-amino-3-carboxypropyl]-L-histidyl-[translation elongation factor 2] + 4 S-adenosyl-L-methionine = diphthine methyl ester-[translation elongation factor 2] + 4 S-adenosyl-L-homocysteine + 3 H(+) [RHEA:42652]
Other members. Genes: LOC111024887 (A0A6J1E0S8)

Pathway: peptidyl-diphthamide biosynthesis (protein modification) in Momordica charantia.
